Glutamate metabolism in Levyella massiliensis 9403326
Subsystem of EMBL GEMs Levyella massiliensis 9403326, a genome-scale metabolic model of Levyella massiliensis 9403326. It holds 4 reactions and 3 genes.
The model file names no subsystems; reactions are grouped by the subsystem or pathway that their identifiers have in BiGG, VMH, KEGG or MetaCyc, so a group may be only a fragment of its pathway.

1. Glutamine synthetase (GLNS), EC 6.3.1.2
   ATP + L-Glutamate + Ammonium => ADP + L-Glutamine + H+ + Phosphate  (cytosol)
   Genes: WP_084765274.1

2. Glutaminase (GLUN), EC 6.3.5.5
   L-Glutamine + H2O => L-Glutamate + Ammonium  (cytosol)
   Genes: WP_019189774.1

3. Glutamate dehydrogenase  NAD (GLUDxi), EC 1.4.1.4
   L-Glutamate + H2O + NAD+ => 2-Oxoglutarate + H+ + NADH + Ammonium  (cytosol)
   Genes: WP_019190560.1

4. Glutamate dehydrogenase (NADP) (GLUDy), EC 1.4.1.4
   L-Glutamate + H2O + NADP+ <=> 2-Oxoglutarate + H+ + NADPH + Ammonium  (cytosol)
   Genes: WP_019190560.1

Genes: WP_084765274.1, WP_019190560.1, WP_019189774.1